Organism: Thamnidium elegans. Proteins placed by automatic annotation (unreviewed entries).

Member: thymidylate synthase (EC 2.1.1.45). Genes: INT48_005092 (A0A8H7W004)
  dUMP + (6R)-5,10-methylene-5,6,7,8-tetrahydrofolate = 7,8-dihydrofolate + dTMP [RHEA:12104]

Pathway: dTTP biosynthesis (pyrimidine metabolism) in Thamnidium elegans.
